Gut microbiome atlas model msp_1288: Aminoacyl-tRNA biosynthesis
Organism: unclassified Clostridiales 2 (metagenomic species pangenome msp_1288)
17 reactions.
The model file names no subsystems; reactions are grouped by the subsystem or pathway that their identifiers have in BiGG, VMH, KEGG or MetaCyc, so a group may be only a fragment of its pathway.

1. L-Tyrosine:tRNA(Tyr) ligase (AMP-forming) (rxn06280), EC 6.1.1.1
   ATP + H+ + L-Tyrosine + tRNA(Tyr) → PPi + AMP + L-Tyrosyl-tRNA(Tyr)  (cytosol)

2. L-Alanine:tRNA(Ala) ligase (AMP-forming) (rxn06300), EC 6.1.1.7
   ATP + L-Alanine + H+ + tRNA(Ala) → PPi + AMP + L-Alanyl-tRNA  (cytosol)

3. L-Arginine:tRNA(Arg) ligase (AMP-forming) (rxn06432), EC 6.1.1.19
   ATP + L-Arginine + H+ + tRNA(Arg) → PPi + AMP + L-Arginyl-tRNA  (cytosol)

4. L-Asparagine:tRNA(Asn) ligase (AMP-forming) (rxn06434), EC 6.1.1.22
   ATP + H+ + L-Asparagine + tRNA(Asn) → PPi + AMP + Asn-tRNA(Asn)  (cytosol)

5. L-Cysteine:tRNA(Cys) ligase (AMP-forming) (rxn06435), EC 6.1.1.16
   ATP + H+ + L-Cysteine + tRNA(Cys) → PPi + AMP + L-Cysteinyl-tRNA(Cys)  (cytosol)

6. Glycine:tRNA(Gly) ligase (AMP-forming) (rxn06438), EC 6.1.1.14
   ATP + Glycine + H+ + tRNA(Gly) → PPi + AMP + Glycyl-tRNA(Gly)  (cytosol)

7. L-Histidine:tRNA(His) ligase (AMP-forming) (rxn06439), EC 6.1.1.21
   ATP + H+ + L-Histidine + tRNA(His) → PPi + AMP + L-Histidyl-tRNA(His)  (cytosol)

8. L-Isoleucine:tRNA(Ile) ligase (AMP-forming) (rxn06440), EC 6.1.1.5
   ATP + H+ + L-Isoleucine + tRNA(Ile) → PPi + AMP + L-Isoleucyl-tRNA(Ile)  (cytosol)

9. L-Leucine:tRNA(Leu) ligase (AMP-forming) (rxn06441), EC 6.1.1.4
   ATP + H+ + L-Leucine + tRNA(Leu) → PPi + AMP + L-Leucyl-tRNA  (cytosol)

10. L-Methionine:tRNAMet ligase (AMP-forming) (rxn06443), EC 6.1.1.10
   ATP + L-Methionine + H+ + tRNA(Met) → PPi + AMP + L-Methionyl-tRNA  (cytosol)

11. L-Phenylalanine:tRNA(Ala) ligase (AMP-forming) (rxn06444), EC 6.1.1.20
   ATP + L-Phenylalanine + H+ + tRNA(Phe) → PPi + AMP + L-Phenylalanyl-tRNA(Phe)  (cytosol)

12. L-Proline:tRNA(Pro) ligase (AMP-forming) (rxn06445), EC 6.1.1.15
   ATP + H+ + L-Proline + tRNA(Pro) → PPi + AMP + L-Prolyl-tRNA(Pro)  (cytosol)

13. L-Serine:tRNA(Ser) ligase (AMP-forming) (rxn06446), EC 6.1.1.11
   ATP + L-Serine + tRNA(Ser) → PPi + AMP + L-Seryl-tRNA(Ser)  (cytosol)

14. L-Threonine:tRNA(Thr) ligase (AMP-forming) (rxn06447), EC 6.1.1.3
   ATP + L-Threonine + tRNA(Thr) → PPi + AMP + L-Threonyl-tRNA(Thr)  (cytosol)

15. L-Tryptophan -tRNA(Trp) ligase (AMP-forming) (rxn06448), EC 6.1.1.2
   ATP + L-Tryptophan + H+ + tRNA(Trp) → PPi + AMP + L-Tryptophanyl-tRNA(Trp)  (cytosol)

16. L-Valine:tRNAVal ligase (AMP-forming) (rxn06449), EC 6.1.1.9
   ATP + H+ + L-Valine + tRNA(Val) → PPi + AMP + L-Valyl-tRNA(Val)  (cytosol)

17. L-Aspartate:tRNA(Asp) ligase (AMP-forming) (rxn06936), EC 6.1.1.12, 6.1.1.23
   ATP + L-Aspartate + H+ + tRNA(Asp) → PPi + AMP + L-Aspartyl-tRNA(Asp)  (cytosol)